# Galactose metabolism - Kocuria varians
KEGG pathway kvr00052
Organism: Kocuria varians (Prokaryotes > Bacteria > Actinomycetota > Kocuria)
Genes are placed on KEGG's reference pathway by orthology. The organism may not use every step.
Class: Metabolism > Carbohydrate metabolism

## Galactose degradation, Leloir pathway, galactose => alpha-D-glucose-1P (module M00632, complete in this genome)
Step 1: D-Galactose <=> alpha-D-Galactose (R10619, EC 5.1.3.3). Catalysed by aldose 1-epimerase: galM (CIB50_0000943).
Step 2: alpha-D-Galactose => alpha-D-Galactose 1-phosphate. ATP + alpha-D-Galactose <=> ADP + alpha-D-Galactose 1-phosphate (R01092, EC 2.7.1.6). Catalysed by galactokinase: galK_1 (CIB50_0000938), galK_2 (CIB50_0001447).
Step 3: alpha-D-Galactose 1-phosphate + UDP-glucose <=> UDP-alpha-D-galactose + D-Glucose 1-phosphate. UDP-glucose + alpha-D-Galactose 1-phosphate <=> D-Glucose 1-phosphate + UDP-alpha-D-galactose (R00955, EC 2.7.7.12). Catalysed by UDPglucose--hexose-1-phosphate uridylyltransferase: galT (CIB50_0000939).
Step 4: UDP-alpha-D-galactose <=> UDP-glucose. UDP-glucose <=> UDP-alpha-D-galactose (R00291, EC 5.1.3.2). Catalysed by UDP-glucose 4-epimerase: galE (CIB50_0002331).

## Further reactions
- UDP-alpha-D-galactose <=> UDP-alpha-D-galactofuranose (R00505, EC 5.4.99.9). Catalysed by UDP-galactopyranose mutase: glf (CIB50_0002259).
- D-Tagatose 6-phosphate <=> D-Tagatose 1,6-bisphosphate. D-Tagatose 6-phosphate + ATP <=> D-Tagatose 1,6-bisphosphate + ADP (R03236, EC 2.7.1.11). Catalysed by ATP-dependent phosphofructokinase / diphosphate-dependent phosphofructokinase: pfp (CIB50_0000112).
- Lactose => alpha-D-Glucose + D-Galactose. Lactose + H2O <=> alpha-D-Glucose + D-Galactose (R01678, EC 3.2.1.23). Catalysed by beta-galactosidase: ebgA (CIB50_0002001).
- Galactan => D-Galactose. Galactan + H2O <=> D-Galactose + Galactan (R01105, EC 3.2.1.23). Catalysed by beta-galactosidase: ebgA.
- Sucrose => D-Glucose + D-Fructose. Sucrose + H2O <=> D-Fructose + D-Glucose (R00801, EC 3.2.1.20). Catalysed by alpha-glucosidase: malL (CIB50_0000545).
- D-Glucose 1-phosphate <=> UDP-glucose. UTP + D-Glucose 1-phosphate <=> Diphosphate + UDP-glucose (R00289, EC 2.7.7.9). Catalysed by UTP--glucose-1-phosphate uridylyltransferase: gtaB (CIB50_0002470).
- D-Glucose 1-phosphate <=> alpha-D-Glucose 6-phosphate (R00959, EC 5.4.2.2). Catalysed by phosphoglucomutase: pgm (CIB50_0001133).

## Modules complete in this genome
- Galactose degradation, Leloir pathway, galactose => alpha-D-glucose-1P (M00632)
- UDP-Gal biosynthesis, Gal => UDP-Gal (M00554)
- UDP-Galf biosynthesis, UDP-Glc => UDP-Galf (M01004)
